LPS core biosynthesis in Aliidongia dinghuensis

Class: Bacterial outer membrane biogenesis. Proteins placed by automatic annotation (unreviewed entries).

Member: D-glycero-beta-D-manno-heptose-7-phosphate kinase (EC 2.7.1.167); D-glycero-beta-D-manno-heptose 1-phosphate adenylyltransferase (EC 2.7.7.70). Genes: rfaE (GCM10011611_36570, A0A8J2YW45)
  D-glycero-beta-D-manno-heptose 7-phosphate + ATP = D-glycero-beta-D-manno-heptose 1,7-bisphosphate + ADP + H(+) [RHEA:27473]
  D-glycero-beta-D-manno-heptose 1-phosphate + ATP + H(+) = ADP-D-glycero-beta-D-manno-heptose + diphosphate [RHEA:27465]
Member: lipid IVA 3-deoxy-D-manno-octulosonic acid transferase (EC 2.4.99.12). Genes: kdtA (GCM10011611_22360, A0A8J3E4P7)
  lipid IVA (E. coli) + CMP-3-deoxy-beta-D-manno-octulosonate = alpha-Kdo-(2->6)-lipid IVA (E. coli) + CMP + H(+) [RHEA:28066]
